Phosphatidylethanolamine biosynthesis in Sulfurisoma sediminicola

Class: Phospholipid metabolism. Proteins placed by automatic annotation (unreviewed entries).

Sub-pathway: phosphatidylethanolamine from CDP-diacylglycerol
Step 2 of 2: phosphatidylserine decarboxylase (EC 4.1.1.65). Genes: psd (DFR35_2245, A0A497XAN9)
  a 1,2-diacyl-sn-glycero-3-phospho-L-serine + H(+) = a 1,2-diacyl-sn-glycero-3-phosphoethanolamine + CO2 [RHEA:20828]
